Glutamate metabolism in Arthrobacter castelli DSM 16402
Subsystem of AGORA2 Arthrobacter castelli DSM 16402, a genome-scale metabolic model of Arthrobacter castelli DSM 16402, version 2.01. It holds 9 reactions and 14 genes.

1. glutamate racemase (GLUR), EC 5.1.1.3
   D-Glutamate ⇌ L-glutamate  (cytosol)
   Genes: g.207043.CDS.364 or g.207043.CDS.3818
   MetaNetX MNXR31606

2. 4-aminobutyrate transaminase (ABTAr), EC 2.6.1.19
   4-Aminobutanoate + 2-Oxoglutarate ⇌ L-glutamate + Succinic semialdehyde  (cytosol)
   Genes: g.207043.CDS.596
   MetaNetX MNXR30569

3. Glutamine Synthetase (GLNS), EC 6.3.1.2
   ATP + L-glutamate + Ammonium → ADP + L-glutamine + proton + hydrogenphosphate  (cytosol)
   Genes: g.207043.CDS.2835 or g.207043.CDS.2657
   Rhea 16172; KEGG R00253; MetaNetX MNXR100024

4. glutaminase (GLUN), EC 1.4.1.13, 1.4.7.1, 3.5.1.2, 3.5.1.38, 4.3.3.6, 6.3.4.2, 6.3.5.2, 6.3.5.4, 6.3.5.5
   L-glutamine + Water → L-glutamate + Ammonium  (cytosol)
   Genes: g.207043.CDS.3550 or g.207043.CDS.2041 or g.207043.CDS.1428
   Rhea 15892; KEGG R00256; MetaNetX MNXR100030

5. glutamate dehydrogenase (NAD) (GLUDxi), EC 1.4.1.4
   L-glutamate + Water + Nicotinamide adenine dinucleotide → 2-Oxoglutarate + proton + Nicotinamide adenine dinucleotide - reduced + Ammonium  (cytosol)
   Genes: g.207043.CDS.1260
   MetaNetX MNXR82979

6. glutamate dehydrogenase (NADP) (GLUDy), EC 1.4.1.4
   L-glutamate + Water + Nicotinamide adenine dinucleotide phosphate ⇌ 2-Oxoglutarate + proton + Nicotinamide adenine dinucleotide phosphate - reduced + Ammonium  (cytosol)
   Genes: g.207043.CDS.2739
   MetaNetX MNXR82980

7. L-Glutamate:NADP+ oxidoreductase (transaminating) (GLUOX), EC 1.4.1.13
   2 L-glutamate + Nicotinamide adenine dinucleotide phosphate ⇌ 2-Oxoglutarate + L-glutamine + proton + Nicotinamide adenine dinucleotide phosphate - reduced  (cytosol)
   Genes: g.207043.CDS.241 and g.207043.CDS.401
   MetaNetX MNXR31609

8. 1-pyrroline-5-carboxylate dehydrogenase (P5CD), EC 1.5.1.12
   1-Pyrroline-5-carboxylate + 2 Water + Nicotinamide adenine dinucleotide → L-glutamate + proton + Nicotinamide adenine dinucleotide - reduced  (cytosol)
   Genes: g.207043.CDS.3223 or g.207043.CDS.323
   MetaNetX MNXR69619

9. 1-pyrroline-5-carboxylate dehydrogenase (PUTA3), EC 1.5.1.12
   L-Glutamate 5-semialdehyde + Water + Nicotinamide adenine dinucleotide → L-glutamate + 2 proton + Nicotinamide adenine dinucleotide - reduced  (cytosol)
   Genes: g.207043.CDS.3223 or g.207043.CDS.323
   MetaNetX MNXR32297

Genes: g.207043.CDS.596, g.207043.CDS.2835, g.207043.CDS.2657, g.207043.CDS.1260, g.207043.CDS.2739, g.207043.CDS.3550, g.207043.CDS.2041, g.207043.CDS.1428, g.207043.CDS.241, g.207043.CDS.401, g.207043.CDS.364, g.207043.CDS.3818, g.207043.CDS.3223, g.207043.CDS.323